Organism: Citrus clementina
Source: MapMan bin assignment (PLAZA 5.0)

Pattern-triggered immunity (PTI) network (24):
- LOC18050695 (chitin elicitor receptor kinase 1)
- LOC18044187 (receptor-like cytoplasmic kinase 176)
- LOC18035568 (probable serine/threonine-protein kinase PBL9)
- LOC18051028 (lysM domain receptor-like kinase 3)
- LOC18047665 (probable LRR receptor-like serine/threonine-protein kinase At1g74360)
- LOC18038557 (serine/threonine-protein kinase PCRK1)
- LOC18044686 (serine/threonine-protein kinase PBS1)
- LOC18042615 (probable serine/threonine-protein kinase At4g35230)
- LOC18050694 (chitin elicitor receptor kinase 1)
- LOC18041563 (somatic embryogenesis receptor kinase 2)
- LOC18045298 (serine/threonine-protein kinase PCRK1)
- LOC18035531 (serine/threonine-protein kinase PCRK1)
- LOC18037301 (LRR receptor kinase SERK2)
- LOC18032499 (serine/threonine-protein kinase PBL27)
- LOC18046037 (LRR receptor-like serine/threonine-protein kinase FLS2)
- LOC18038011 (probable serine/threonine-protein kinase PBL7)
- LOC18034165 (probable serine/threonine-protein kinase At4g35230)
- LOC18041991 (BRASSINOSTEROID INSENSITIVE 1-associated receptor kinase 1)
- LOC18045283 (probable serine/threonine-protein kinase PBL7)
- LOC18036928 (LRR receptor kinase BAK1)
- Ciclev10017541m.g
- LOC18033990 (lysM domain-containing GPI-anchored protein 2)
- LOC18046039 (LRR receptor-like serine/threonine-protein kinase FLS2)
- LOC18039233 (probable serine/threonine-protein kinase PBL11)

Effector-triggered immunity (ETI) network (130):
- LOC18048004 (TMV resistance protein N)
- LOC18046394 (RPM1-interacting protein 4)
- LOC18053630 (disease resistance-like protein DSC1)
- LOC18033243 (disease resistance protein RPP5)
- LOC18045808 (putative disease resistance protein At4g11170)
- LOC18047673 (disease resistance-like protein DSC1)
- LOC18046142 (disease resistance-like protein DSC1)
- Ciclev10023812m.g
- LOC18047287 (TMV resistance protein N)
- LOC18047290 (disease resistance-like protein DSC1)
- LOC18033466 (RPM1-interacting protein 4)
- Ciclev10006802m.g
- LOC18040125 (disease resistance-like protein DSC1)
- LOC18048535 (TMV resistance protein N)
- LOC18048461 (disease resistance-like protein DSC1)
- LOC18054568 (protein NDR1)
- Ciclev10019142m.g
- LOC18031612 (disease resistance-like protein DSC1)
- LOC18055903 (serine/threonine-protein kinase RIPK)
- LOC18049679 (TMV resistance protein N)
- LOC18042453 (probable disease resistance protein At4g33300)
- LOC18049924 (protein EDS1)
- LOC18048520 (disease resistance protein RLM3)
- LOC18042675 (lipase-like PAD4)
- LOC18053141 (disease resistance-like protein DSC1)
- LOC18045948 (TMV resistance protein N)
- Ciclev10024129m.g
- LOC18049087 (TMV resistance protein N)
- LOC18040598 (protein EDS1)
- Ciclev10023975m.g
- LOC18050035 (disease resistance-like protein DSC1)
- LOC18047286 (TMV resistance protein N)
- LOC18045804 (TMV resistance protein N)
- LOC18045901 (disease resistance-like protein DSC1)
- LOC18048527 (putative disease resistance protein At4g11170)
- LOC18046143 (disease resistance protein RPS6)
- LOC18046223 (disease resistance-like protein DSC1)
- Ciclev10024519m.g
- LOC18047288 (disease resistance-like protein DSC1)
- LOC18048294 (disease resistance-like protein DSC1)
- LOC18048543 (TMV resistance protein N)
- LOC18051698 (TMV resistance protein N)
- LOC18036822 (protein SUPPRESSOR OF npr1-1, CONSTITUTIVE 1)
- Ciclev10018747m.g
- LOC18054820 (serine/threonine-protein kinase RIPK)
- LOC18033080 (cysteine and histidine-rich domain-containing protein RAR1)
- Ciclev10023334m.g
- LOC18040910 (disease resistance protein RRS1)
- LOC18048462 (disease resistance-like protein DSC1)
- LOC18048519 (disease resistance-like protein DSC1)
- LOC18046446 (disease resistance-like protein DSC1)
- LOC18048518 (TMV resistance protein N)
- LOC18048459 (disease resistance-like protein DSC1)
- LOC18051035 (probable carboxylesterase SOBER1-like)
- LOC18048152 (disease resistance-like protein DSC1)
- LOC18048108 (disease resistance-like protein DSC1)
- LOC18048499 (disease resistance-like protein DSC1)
- LOC18048213 (uncharacterized LOC18048213)
- LOC18046450 (disease resistance-like protein DSC1)
- Ciclev10023658m.g
- Ciclev10024540m.g
- LOC18046152 (disease resistance-like protein DSC1)
- LOC18049618 (disease resistance-like protein DSC1)
- LOC18048677 (disease resistance-like protein DSC1)
- LOC18048493 (TMV resistance protein N)
- LOC18045903 (putative disease resistance protein At4g11170)
- LOC18049385 (probable disease resistance protein At5g66900)
- Ciclev10023454m.g
- LOC18048487 (putative disease resistance protein At4g11170)
- LOC18049095 (disease resistance-like protein DSC1)
- LOC18045800 (TMV resistance protein N)
- LOC18047671 (disease resistance-like protein DSC1)
- Ciclev10018914m.g
- Ciclev10002432m.g
- LOC18048491 (TMV resistance protein N)
- Ciclev10023584m.g
- LOC18049119 (disease resistance-like protein DSC1)
- LOC18040572 (protein EDS1)
- LOC18040580 (protein EDS1)
- Ciclev10024599m.g
- LOC18049117 (putative disease resistance protein At4g11170)
- LOC18046749 (disease resistance-like protein DSC1)
- LOC18043685 (disease resistance protein TAO1)
- Ciclev10018573m.g
- LOC18048532 (TMV resistance protein N)
- LOC18049127 (disease resistance-like protein DSC1)
- Ciclev10023827m.g
- Ciclev10021500m.g
- LOC18049636 (uncharacterized LOC18049636)
- LOC18048521 (TMV resistance protein N)
- Ciclev10024029m.g
- Ciclev10023647m.g
- Ciclev10023486m.g
- LOC18048515 (uncharacterized LOC18048515)
- LOC18049090 (TMV resistance protein N)
- Ciclev10023637m.g
- Ciclev10023502m.g
- LOC112099733 (TMV resistance protein N-like)
- LOC18048466 (disease resistance-like protein DSC1)
- LOC18048782 (disease resistance-like protein DSC1)
- LOC18047289 (disease resistance-like protein DSC1)
- Ciclev10023882m.g
- Ciclev10024504m.g
- Ciclev10024282m.g
- LOC18045946 (disease resistance-like protein DSC1)
- Ciclev10023894m.g
- LOC18045805 (putative disease resistance protein At4g11170)
- Ciclev10018552m.g
- Ciclev10023985m.g
- Ciclev10024379m.g
- Ciclev10024456m.g
- Ciclev10024511m.g
- LOC18048489 (TMV resistance protein N)
- LOC112095416 (TMV resistance protein N-like)
- LOC18036980 (ABC transporter F family member 4)
- LOC18036364 (probable disease resistance protein At5g66900)
- LOC18046151 (disease resistance-like protein DSC1)
- LOC18045904 (disease resistance-like protein DSC1)
- Ciclev10023913m.g
- LOC18047128 (disease resistance-like protein DSC1)
- LOC18050961 (RPM1-interacting protein 4)
- LOC18048526 (TMV resistance protein N)
- LOC18048295 (TMV resistance protein N)
- LOC18048464 (TMV resistance protein N)
- Ciclev10023529m.g
- LOC18048356 (disease resistance-like protein DSC1)
- LOC18038861 (senescence-associated carboxylesterase 101)
- LOC18041406 (toll/interleukin-1 receptor-like protein)
- LOC18046449 (TMV resistance protein N)
- LOC18049626 (putative disease resistance protein At4g11170)

Defense mechanisms (33):
Ciclev10013331m.g, Ciclev10022688m.g, Ciclev10024342m.g, Ciclev10030125m.g, LOC18031285, LOC18033035, LOC18033444, LOC18033452, LOC18034480, LOC18035227, LOC18035479, LOC18036667, LOC18038027, LOC18040632, LOC18040837, LOC18040996, LOC18041061, LOC18041352, LOC18044271, LOC18045267, LOC18046126, LOC18047043, LOC18052173, LOC18053410, LOC18054075,
LOC18054115, LOC18054160, LOC18054493, LOC18054542, LOC18054633, LOC18055441, LOC18056020, LOC18056039

MapMan bin: External stimuli response > pathogen
Identifier: 26.9
Parent bin: External stimuli response
Child terms with annotated genes: External stimuli response > pathogen > pattern-triggered immunity (PTI) network (24); External stimuli response > pathogen > effector-triggered immunity (ETI) network (130); External stimuli response > pathogen > defense mechanisms (33)
